Pathway: Flavonoid biosynthesis - Argentina anserina (silverweed cinquefoil)
KEGG pathway aans00941
Organism: Argentina anserina (silverweed cinquefoil) (Eukaryotes > Plants > Eudicots > Rose family)
Derived from the reference map by orthology, which does not show that the pathway is active here.
Only part of this genome's gene assignments is listed here.
Class: Metabolism > Biosynthesis of other secondary metabolites

Flavonoid biosynthesis, naringenin => pelargonidin (module M00138, complete in this genome)
1. Naringenin => Dihydrokaempferol. Naringenin + 2-Oxoglutarate + Oxygen <=> Dihydrokaempferol + Succinate + CO2 (R02444, EC 1.14.11.9). Catalysed by naringenin 3-dioxygenase: 126785271.
2. Dihydrokaempferol => cis-3,4-Leucopelargonidin. Reaction R03123.
3. cis-3,4-Leucopelargonidin => Pelargonidin. cis-3,4-Leucopelargonidin + 2-Oxoglutarate + Oxygen <=> Pelargonidin + Succinate + CO2 + 2 H2O (R04276, EC 1.14.20.4). Catalysed by anthocyanidin synthase: 126793759.

Further reactions
p-Coumaroyl-CoA => Isoliquiritigenin. p-Coumaroyl-CoA + 3 Malonyl-CoA + NADPH + H+ <=> Isoliquiritigenin + 4 CoA + 3 CO2 + NADP+ + H2O (R06568, EC 2.3.1.170). Catalysed by chalcone synthase: 126802910; chalcone reductase: 126784613.
Naringenin => Eriodictyol. Naringenin + [Reduced NADPH---hemoprotein reductase] + Oxygen <=> Eriodictyol + [Oxidized NADPH---hemoprotein reductase] + H2O (R02442, EC 1.14.14.82). Catalysed by flavonoid 3'-monooxygenase: 126793096.
Eriodictyol => Taxifolin. Eriodictyol + 2-Oxoglutarate + Oxygen <=> Taxifolin + Succinate + CO2 (R03640, EC 1.14.11.9). Catalysed by naringenin 3-dioxygenase: 126785271.
Leucocyanidin => Cyanidin. Cyanidin + Succinate + CO2 + 2 H2O <=> Leucocyanidin + 2-Oxoglutarate + Oxygen + H+ (R05036, EC 1.14.20.4). Catalysed by anthocyanidin synthase: 126793759.
Cyanidin => (-)-Epicatechin. (-)-Epicatechin + 2 NADP+ <=> Cyanidin + 2 NADPH + H+ (R06542, EC 1.3.1.77). Catalysed by anthocyanidin reductase: 126786175.
Leucocyanidin => Taxifolin. Leucocyanidin + 2-Oxoglutarate + Oxygen <=> Taxifolin + Succinate + CO2 + H2O (R05723, EC 1.14.20.4). Catalysed by anthocyanidin synthase: 126793759.
Leucodelphinidin => Delphinidin. Delphinidin + Succinate + CO2 + 2 H2O <=> Leucodelphinidin + 2-Oxoglutarate + Oxygen + H+ (R05037, EC 1.14.20.4). Catalysed by anthocyanidin synthase: 126793759.
Delphinidin => (-)-Epigallocatechin. (-)-Epigallocatechin + 2 NADP+ <=> Delphinidin + 2 NADPH + H+ (R06543, EC 1.3.1.77). Catalysed by anthocyanidin reductase: 126786175.
Leucodelphinidin => (+)-Gallocatechin. Leucodelphinidin + NADPH + H+ <=> (+)-Gallocatechin + NADP+ + H2O (R06533, EC 1.17.1.3). Catalysed by leucoanthocyanidin reductase: 126790297.
Leucocyanidin => (+)-Catechin. Leucocyanidin + NADPH + H+ <=> (+)-Catechin + NADP+ + H2O (R06532, EC 1.17.1.3). Catalysed by leucoanthocyanidin reductase: 126790297.
Pentahydroxyflavanone => Dihydromyricetin. Pentahydroxyflavanone + 2-Oxoglutarate + Oxygen <=> Dihydromyricetin + Succinate + CO2 (R05039, EC 1.14.11.9). Catalysed by naringenin 3-dioxygenase: 126785271.
Apigenin => Luteolin. Apigenin + [Reduced NADPH---hemoprotein reductase] + Oxygen <=> Luteolin + [Oxidized NADPH---hemoprotein reductase] + H2O (R06537, EC 1.14.14.82). Catalysed by flavonoid 3'-monooxygenase: 126793096.
Dihydrokaempferol => Taxifolin. Dihydrokaempferol + [Reduced NADPH---hemoprotein reductase] + Oxygen <=> Taxifolin + [Oxidized NADPH---hemoprotein reductase] + H2O (R03124, EC 1.14.14.82). Catalysed by flavonoid 3'-monooxygenase: 126793096.
Kaempferol => Quercetin. Kaempferol + [Reduced NADPH---hemoprotein reductase] + Oxygen <=> Quercetin + [Oxidized NADPH---hemoprotein reductase] + H2O (R06538, EC 1.14.14.82). Catalysed by flavonoid 3'-monooxygenase: 126793096.
cis-3,4-Leucopelargonidin => Dihydrokaempferol. cis-3,4-Leucopelargonidin + 2-Oxoglutarate + Oxygen <=> Dihydrokaempferol + Succinate + CO2 + H2O (R06540, EC 1.14.20.4). Catalysed by anthocyanidin synthase: 126793759.
cis-3,4-Leucopelargonidin => Afzelechin. cis-3,4-Leucopelargonidin + NADPH + H+ <=> Afzelechin + NADP+ + H2O (R06615, EC 1.17.1.3). Catalysed by leucoanthocyanidin reductase: 126790297.
Pelargonidin => (-)-Epiafzelechin. (-)-Epiafzelechin + 2 NADP+ <=> Pelargonidin + 2 NADPH + H+ (R06541, EC 1.3.1.77). Catalysed by anthocyanidin reductase: 126786175.
p-Coumaroyl-CoA => Naringenin chalcone. p-Coumaroyl-CoA + 3 Malonyl-CoA <=> Naringenin chalcone + 4 CoA + 3 CO2 (R01613, EC 2.3.1.74). Catalysed by chalcone synthase: 126802910.
p-Coumaroyl-CoA => 4-Coumaroylshikimate. p-Coumaroyl-CoA + Shikimate <=> CoA + 4-Coumaroylshikimate (R02416, EC 2.3.1.133). Catalysed by shikimate O-hydroxycinnamoyltransferase: 126787333, 126791349, 126792327.
5-O-Caffeoylshikimic acid => Caffeoyl-CoA. 5-O-Caffeoylshikimic acid + CoA <=> Caffeoyl-CoA + Shikimate (R07433, EC 2.3.1.133). Catalysed by shikimate O-hydroxycinnamoyltransferase: 126787333, 126791349, 126792327.
Feruloyl-CoA => Homoeriodictyol chalcone. Feruloyl-CoA + 3 Malonyl-CoA <=> Homoeriodictyol chalcone + 4 CoA + 3 CO2 (R07989, EC 2.3.1.74). Catalysed by chalcone synthase: 126802910.
Caffeoyl-CoA => Eriodictyol chalcone. Caffeoyl-CoA + 3 Malonyl-CoA <=> Eriodictyol chalcone + 4 CoA + 3 CO2 (R07988, EC 2.3.1.74). Catalysed by chalcone synthase: 126802910.
p-Coumaroyl-CoA => p-Coumaroyl quinic acid. p-Coumaroyl-CoA + Quinate <=> CoA + p-Coumaroyl quinic acid (R07432, EC 2.3.1.133). Catalysed by shikimate O-hydroxycinnamoyltransferase: 126787333, 126791349, 126792327.
Chlorogenate => Caffeoyl-CoA. Caffeoyl-CoA + Quinate <=> CoA + Chlorogenate (R01945, EC 2.3.1.133). Catalysed by shikimate O-hydroxycinnamoyltransferase: 126787333, 126791349, 126792327.
Dihydro-4-coumaroyl-CoA => Phloretin. Dihydro-4-coumaroyl-CoA + 3 Malonyl-CoA <=> Phloretin + 4 CoA + 3 CO2 (R12117, EC 2.3.1.74). Catalysed by chalcone synthase: 126802910.
Phloretin => Phlorizin. UDP-glucose + Phloretin <=> UDP + Phlorizin (R12088, EC 2.4.1.357). Catalysed by phlorizin synthase: 126793416.
Butin => Fustin. Butin + 2-Oxoglutarate + Oxygen <=> Fustin + Succinate + CO2 (R07997, EC 1.14.11.9). Catalysed by naringenin 3-dioxygenase: 126785271.
Liquiritigenin => Garbanzol. Liquiritigenin + 2-Oxoglutarate + Oxygen <=> Garbanzol + Succinate + CO2 (R07996, EC 1.14.11.9). Catalysed by naringenin 3-dioxygenase: 126785271.
Garbanzol => Fustin. Garbanzol + [Reduced NADPH---hemoprotein reductase] + Oxygen <=> Fustin + [Oxidized NADPH---hemoprotein reductase] + H2O (R08032, EC 1.14.14.82). Catalysed by flavonoid 3'-monooxygenase: 126793096.
Liquiritigenin => Butin. Liquiritigenin + [Reduced NADPH---hemoprotein reductase] + Oxygen <=> Butin + [Oxidized NADPH---hemoprotein reductase] + H2O (R08002, EC 1.14.14.82). Catalysed by flavonoid 3'-monooxygenase: 126793096.
Cinnamoyl-CoA => Pinocembrin chalcone. Cinnamoyl-CoA + 3 Malonyl-CoA <=> Pinocembrin chalcone + 4 CoA + 3 CO2 (R07987, EC 2.3.1.74). Catalysed by chalcone synthase: 126802910.
Pinocembrin => Pinobanksin. Pinocembrin + 2-Oxoglutarate + Oxygen <=> Pinobanksin + Succinate + CO2 (R07993, EC 1.14.11.9). Catalysed by naringenin 3-dioxygenase: 126785271.

Modules complete in this genome
Flavanone biosynthesis, phenylalanine => naringenin (M00137)
Flavonoid biosynthesis, naringenin => pelargonidin (M00138)
Flavanone biosynthesis, p-coumaroyl-CoA => liquiritigenin (M00940)
